Sulfur relay system - Kaistella antarctica
KEGG pathway cant04122
Organism: Kaistella antarctica (Prokaryotes > Bacteria > Bacteroidota > Kaistella)
The steps and any description are KEGG's general ones. This genome's genes are matched to them by orthology.
Only part of this genome's gene assignments is listed here.
Class: Genetic Information Processing > Folding, sorting and degradation

Ubiquitin and ubiquitin-like proteins (Ubls) are signalling messengers that control many cellular functions, such as cell proliferation, apoptosis, and DNA repair. It is suggested that Ub-protein modification evolved from prokaryotic sulfurtransfer systems. Molybdenum cofactor (Moco) and thiamin are sulfur-containing cofactors whose biosynthesis includes a key sulfur transfer step that uses unique sulfur carrier proteins, MoaD and ThiS. Ubiquitin, MoaD, and ThiS are all structurally related proteins whose C-termini are activated through adenylation by homologous E1-like enzymes. s2T biosynthesis may share similar chemistry with Moco and thiamin synthesis. In Saccharomyces cerevisiae, Urm1 and Uba4 function as part of a ubl protein conjugation system, though they have sequence homology to bacterial sulfur-transfer enzymes and the ability to function in sulfur transfer.

[Interactions and regulation (reference wiring, genes placed by orthology)]
- iscS activates sseA.

[Genes]
- mnmA_2 (NCTC13489_02198): tRNA-uridine 2-sulfurtransferase [K00566; EC 2.8.1.13]
- sseA (NCTC13489_01920): thiosulfate/3-mercaptopyruvate sulfurtransferase [K01011; EC 2.8.1.1, 2.8.1.2]
- iscS (NCTC13489_00234): cysteine desulfurase [K04487; EC 2.8.1.7]
